Organism: Alloyangia pacifica. Proteins placed by automatic annotation (unreviewed entries).

Sub-pathway: D-fructose 6-phosphate from N-acetylneuraminate
Step 3 of 5: N-acylglucosamine-6-phosphate 2-epimerase (EC 5.1.3.9); N-acylmannosamine kinase (EC 2.7.1.60). Genes: nanE (SAMN04488050_11162, A0A1I6VGW1)
  an N-acyl-D-glucosamine 6-phosphate = an N-acyl-D-mannosamine 6-phosphate [RHEA:23932]
  an N-acyl-D-mannosamine + ATP = an N-acyl-D-mannosamine 6-phosphate + ADP + H(+) [RHEA:23832]
Step 5 of 5: glucosamine-6-phosphate deaminase (EC 3.5.99.6). Genes: nagB (SAMN04488050_102267, A0A1I6QRG5), nagB (SAMN04488050_11160, A0A1I6VGN2)
  alpha-D-glucosamine 6-phosphate + H2O = beta-D-fructose 6-phosphate + NH4(+) [RHEA:12172]

Pathway: N-acetylneuraminate degradation (amino-sugar metabolism) in Alloyangia pacifica.
